MapMan bin: Chromatin organisation > post-translational histone modification > histone lysine methylation > class-I histone methyltransferase activities > PRC2 histone methylation complex > VRN/FIS/EMF core subcomplexes > component FIE
Species: Cardamine hirsuta
Database: MapMan bin assignment (PLAZA 5.0)
Identifier: 12.3.3.2.1.1.2
Parent bin: Chromatin organisation > post-translational histone modification > histone lysine methylation > class-I histone methyltransferase activities > PRC2 histone methylation complex > VRN/FIS/EMF core subcomplexes

Genes assigned to this bin (1):
- CARHR096560
